Organism: Brachypodium distachyon
Source: MapMan bin assignment (PLAZA 5.0)

Genes assigned to this bin (2):
- LOC100827073 (2,3-bisphosphoglycerate-dependent phosphoglycerate mutase)
- LOC100838748 (2,3-bisphosphoglycerate-dependent phosphoglycerate mutase)

MapMan bin: Carbohydrate metabolism > plastidial glycolysis > phosphoglycerate mutase
Identifier: 3.12.6
Parent bin: Carbohydrate metabolism > plastidial glycolysis
